Organism: Acidithiobacillus ferrooxidans ATCC 23270. Proteins placed by automatic annotation (unreviewed entries).

Sub-pathway: D-glyceraldehyde 3-phosphate and beta-D-fructose 6-phosphate from D-ribose 5-phosphate and D-xylulose 5-phosphate (non-oxidative stage)
Step 2 of 3: transaldolase (EC 2.2.1.2). Genes: tal (AFE_0419, B7J4G2)
  D-sedoheptulose 7-phosphate + D-glyceraldehyde 3-phosphate = D-erythrose 4-phosphate + beta-D-fructose 6-phosphate [RHEA:17053]

Sub-pathway: D-ribulose 5-phosphate from D-glucose 6-phosphate (oxidative stage)
Step 1 of 3: glucose-6-phosphate dehydrogenase (NADP(+)) (EC 1.1.1.49); glucose-6-phosphate dehydrogenase [NAD(P)(+)] (EC 1.1.1.363). Genes: zwf (AFE_2025, B7J4N6)
  D-glucose 6-phosphate + NADP(+) = 6-phospho-D-glucono-1,5-lactone + NADPH + H(+) [RHEA:15841]
Step 2 of 3: 6-phosphogluconolactonase (EC 3.1.1.31). Genes: pgl (AFE_2833, B7J926)
  6-phospho-D-glucono-1,5-lactone + H2O = 6-phospho-D-gluconate + H(+) [RHEA:12556]

Not placed at a step:
Other members. Genes: AFE_2024 (B7J4N5)

Pathway: pentose phosphate pathway (carbohydrate degradation) in Acidithiobacillus ferrooxidans ATCC 23270.
